# Medtr8g006840 targets

Organism: Medicago truncatula
Source: PlantRegMap
Method: promoter motif matches that lie in conserved elements or pass the FunTFBS conservation filter

Targets with a functional binding site (FunTFBS) (168):
Medtr4g095700 Medtr3g028720 Medtr3g064580 Medtr8g076620 Medtr2g087750 Medtr4g068370 Medtr4g081490 Medtr2g049980 Medtr3g112480 Medtr2g105380 Medtr6g081380 Medtr7g022420 Medtr1g060310 Medtr4g061130 Medtr4g010615 Medtr4g059550 Medtr5g078400 Medtr7g112530 Medtr7g088850 Medtr8g064120 Medtr7g062230 Medtr5g093000 Medtr6g033015 Medtr7g108480 Medtr4g082280
Medtr2g086020 Medtr2g044600 Medtr8g051470 Medtr4g083390 Medtr8g059750 Medtr8g011570 Medtr5g092070 Medtr7g111170 Medtr1g097140 Medtr8g059740 Medtr8g098260 Medtr6g043090 Medtr3g104830 Medtr4g071010 Medtr8g051510 Medtr7g116480 Medtr4g097280 Medtr8g086820 Medtr5g007330 Medtr4g068520 Medtr1g098925 Medtr4g126310 Medtr3g014750 Medtr7g084150 Medtr7g117545
Medtr3g031220 Medtr3g026200 Medtr8g012190 Medtr1g102500 Medtr4g065610 Medtr1g033100 Medtr4g107010 Medtr5g043110 Medtr2g097473 Medtr8g074880 Medtr8g061260 Medtr2g097467 Medtr4g133550 Medtr1g020080 Medtr8g090120 Medtr8g076990 Medtr8g012845 Medtr2g097463 Medtr5g095835 Medtr7g078040 Medtr7g451410 Medtr4g071000 Medtr4g094010 Medtr8g058780 Medtr8g039290
Medtr3g095190 Medtr4g106730 Medtr5g084823 Medtr7g029025 Medtr3g052930 Medtr8g101880 Medtr2g088820 Medtr4g094905 Medtr4g107390 Medtr7g024290 Medtr2g021050 Medtr7g056117 Medtr8g065960 Medtr1g060840 Medtr5g008690 Medtr6g069350 Medtr8g037750 Medtr2g010410 Medtr8g095110 Medtr3g055020 Medtr2g042550 Medtr3g095630 Medtr1g060830 Medtr4g094290 Medtr6g018710
Medtr2g097670 Medtr4g087490 Medtr5g090620 Medtr3g052850 Medtr6g079650 Medtr3g052430 Medtr7g085500 Medtr1g072400 Medtr7g063960 Medtr1g018610 Medtr6g005150 Medtr2g072100 Medtr1g072650 Medtr7g110790 Medtr7g089860 Medtr1g115430 Medtr8g051480 Medtr3g056500 Medtr2g035405 Medtr7g081260 Medtr4g086540 Medtr7g083920 Medtr4g011730 Medtr8g446910 Medtr2g080270
Medtr1g009400 Medtr3g051510 Medtr4g078505 Medtr2g040770 Medtr5g060460 Medtr1g085750 Medtr3g101370 Medtr4g074640 Medtr2g023220 Medtr7g060270 Medtr3g095060 Medtr4g014540 Medtr7g009060 Medtr3g100100 Medtr3g114700 Medtr2g010935 Medtr8g027040 Medtr5g092060 Medtr3g022670 Medtr8g098815 Medtr7g014360 Medtr2g062480 Medtr2g026725 Medtr2g097780 Medtr7g096940
Medtr1g057810 Medtr6g013230 Medtr2g083440 Medtr2g025950 Medtr1g098920 Medtr2g014940 Medtr6g011870 Medtr3g097280 Medtr5g034100 Medtr8g069000 Medtr5g040040 Medtr1g048260 Medtr3g451850 Medtr4g109170 Medtr3g078420 Medtr1g033090 Medtr8g018710 Medtr1g077690

Targets with a motif in a conserved element (279):
Medtr0002s0180 Medtr0024s0150 Medtr0077s0090 Medtr0082s0080 Medtr0082s0160 Medtr0082s0170 Medtr0095s0150 Medtr0182s0050 Medtr0212s0030 Medtr0227s0040 Medtr0390s0030 Medtr0568s0010 Medtr0583s0010 Medtr1g015010 Medtr1g018680 Medtr1g018765 Medtr1g024175 Medtr1g030380 Medtr1g031140 Medtr1g037690 Medtr1g039010 Medtr1g040875 Medtr1g041820 Medtr1g044480 Medtr1g045430
Medtr1g050670 Medtr1g052810 Medtr1g056490 Medtr1g057600 Medtr1g057860 Medtr1g059840 Medtr1g061560 Medtr1g061860 Medtr1g063240 Medtr1g063420 Medtr1g066870 Medtr1g067040 Medtr1g068930 Medtr1g072500 Medtr1g072580 Medtr1g073760 Medtr1g074250 Medtr1g077160 Medtr1g081570 Medtr1g085150 Medtr1g086350 Medtr1g087920 Medtr1g088375 Medtr1g089310 Medtr1g089865
Medtr1g090035 Medtr1g094115 Medtr1g094260 Medtr1g101985 Medtr1g107085 Medtr1g111180 Medtr1g114280 Medtr1g114530 Medtr1g115230 Medtr2g007440 Medtr2g009290 Medtr2g012790 Medtr2g014500 Medtr2g014510 Medtr2g016160 Medtr2g020890 Medtr2g021510 Medtr2g023890 Medtr2g028350 Medtr2g030540 Medtr2g033370 Medtr2g038310 Medtr2g041090 Medtr2g048580 Medtr2g055030
Medtr2g062770 Medtr2g062860 Medtr2g070390 Medtr2g071640 Medtr2g075800 Medtr2g081960 Medtr2g087160 Medtr2g088470 Medtr2g097650 Medtr2g099510 Medtr2g103600 Medtr2g104100 Medtr2g104470 Medtr2g435530 Medtr2g438110 Medtr2g438210 Medtr3g006640 Medtr3g017420 Medtr3g019040 Medtr3g031360 Medtr3g032810 Medtr3g052630 Medtr3g058580 Medtr3g058590 Medtr3g061040
Medtr3g063970 Medtr3g064490 Medtr3g064900 Medtr3g070410 Medtr3g072620 Medtr3g074340 Medtr3g074370 Medtr3g079925 Medtr3g083970 Medtr3g087220 Medtr3g088110 Medtr3g089170 Medtr3g091075 Medtr3g092310 Medtr3g096860 Medtr3g101320 Medtr3g102920 Medtr3g106710 Medtr3g109010 Medtr3g109655 Medtr3g109870 Medtr3g114675 Medtr3g434780 Medtr3g437980 Medtr3g451220
Medtr3g461520 Medtr3g465420 Medtr3g466170 Medtr4g007460 Medtr4g008530 Medtr4g011870 Medtr4g014250 Medtr4g015110 Medtr4g022700 Medtr4g023030 Medtr4g023670 Medtr4g023710 Medtr4g026550 Medtr4g037560 Medtr4g047800 Medtr4g048210 Medtr4g050460 Medtr4g052070 Medtr4g055270 Medtr4g058000 Medtr4g066100 Medtr4g068790 Medtr4g073830 Medtr4g074040 Medtr4g074550
Medtr4g075230 Medtr4g078220 Medtr4g078770 Medtr4g083100 Medtr4g084020 Medtr4g085050 Medtr4g088520 Medtr4g088555 Medtr4g091095 Medtr4g094302 Medtr4g107200 Medtr4g108950 Medtr4g113650 Medtr4g114643 Medtr4g114690 Medtr4g116370 Medtr4g120350 Medtr4g121470 Medtr4g122770 Medtr4g125000 Medtr4g129230 Medtr4g131670 Medtr4g132790 Medtr4g132880 Medtr4g132940
Medtr4g132950 Medtr4g134790 Medtr4g451465 Medtr5g006900 Medtr5g008705 Medtr5g011780 Medtr5g024770 Medtr5g027670 Medtr5g030480 Medtr5g033850 Medtr5g048860 Medtr5g049630 Medtr5g049760 Medtr5g058370 Medtr5g058595 Medtr5g061700 Medtr5g065040 Medtr5g067510 Medtr5g077080 Medtr5g077270 Medtr5g081760 Medtr5g082000 Medtr5g082340 Medtr5g084550 Medtr5g087635
Medtr5g087660 Medtr5g094300 Medtr5g459450 Medtr6g007650 Medtr6g011310 Medtr6g025300 Medtr6g027960 Medtr6g032885 Medtr6g032895 Medtr6g033000 Medtr6g033895 Medtr6g036640 Medtr6g037070 Medtr6g043850 Medtr6g045910 Medtr6g053110 Medtr6g061610 Medtr6g071313 Medtr6g083130 Medtr6g087840 Medtr6g445440 Medtr6g453350 Medtr6g472100 Medtr7g011345 Medtr7g013730
Medtr7g015190 Medtr7g029350 Medtr7g053520 Medtr7g055873 Medtr7g063690 Medtr7g067020 Medtr7g069270 Medtr7g069290 Medtr7g072300 Medtr7g072330 Medtr7g074650 Medtr7g082850 Medtr7g083830 Medtr7g084805 Medtr7g087970 Medtr7g088070 Medtr7g090200 Medtr7g094280 Medtr7g096330 Medtr7g099220 Medtr7g102590 Medtr7g105820 Medtr7g111180 Medtr7g112590 Medtr7g112920
Medtr7g113450 Medtr7g116510 Medtr7g406850 Medtr7g445860 Medtr7g445870 Medtr7g451260 Medtr8g008740 Medtr8g013700 Medtr8g014330 Medtr8g016510 Medtr8g022720 Medtr8g023290 Medtr8g023490 Medtr8g033430 Medtr8g051670 Medtr8g062980 Medtr8g063300 Medtr8g069695 Medtr8g076070 Medtr8g077570 Medtr8g079100 Medtr8g088590 Medtr8g088640 Medtr8g090330 Medtr8g094750
Medtr8g098980 Medtr8g099770 Medtr8g100125 Medtr8g102050
